# map04900 - Nilaparvata lugens (brown planthopper)
KEGG pathway nlu04900
Organism: Nilaparvata lugens (brown planthopper) (Eukaryotes > Animals > Insects > other Insecta)
Projected from a reference pathway through KEGG orthologs, so not all of it need apply to this organism.

[Genes]
111044911: 3beta-hydroxy-Delta5-steroid dehydrogenase / steroid Delta-isomerase [K00070; EC 1.1.1.145, 5.3.3.1]
Sptr (111051224): sepiapterin reductase [K00072; EC 1.1.1.153]
Dhpr (111050728): dihydropteridine reductase [K00357; EC 1.5.1.34]
ple (111049383): tyrosine 3-monooxygenase [K00501; EC 1.14.16.2]
Pi3K92E (111054338): LOW QUALITY PROTEIN: phosphatidylinositol 4,5-bisphosphate 3-kinase catalytic subunit delta isoform [K00922; EC 2.7.1.153]
111045974: lipase 3 [K01052; EC 3.1.1.13]
111051529: lipase 3 [K01052; EC 3.1.1.13]
111052171: lipase 1 [K01052; EC 3.1.1.13]
111055363: lipase 1-like isoform X1 [K01052; EC 3.1.1.13]
120356274: neuroendocrine convertase 1-like [K01359; EC 3.4.21.93]
Pu (111049139): GTP cyclohydrolase 1 isoform X1 [K01495; EC 3.5.4.16]
111046758: cilia- and flagella-associated protein 47 isoform X1 [K01593; EC 4.1.1.28, 4.1.1.105]
111050012: aromatic-L-amino-acid decarboxylase [K01593; EC 4.1.1.28, 4.1.1.105]
120354521: histidine decarboxylase-like [K01593; EC 4.1.1.28, 4.1.1.105]
purple (111058039): 6-pyruvoyl tetrahydrobiopterin synthase [K01737; EC 4.2.3.12, 4.1.2.50]
Pi3K21B (111047698): phosphatidylinositol 3-kinase regulatory subunit alpha isoform X1 [K02649]
sgg (111053552): glycogen synthase kinase-3 beta isoform X1 [K03083; EC 2.7.11.26]
111048530: heat shock protein 68 [K03283]
111048673: heat shock protein 68 [K03283]
111051017: heat shock protein 70 B2 isoform X2 [K03283]
111051944: heat shock protein 68-like [K03283]
111054162: heat shock protein 68-like [K03283]
111055065: heat shock 70 kDa protein II isoform X1 [K03283]
111057984: heat shock 70 kDa protein cognate 4 [K03283]
111058311: heat shock protein 68 [K03283]
111059961: heat shock protein 68-like [K03283]
111064163: heat shock protein 68 [K03283]
120348929: heat shock protein 68-like [K03283]
Hsp83 (111059404): heat shock protein 83 [K04079]
Dop2R (111064113): dopamine D2-like receptor [K04145]
111050385: neuropeptide Y receptor type 2 [K04221]
111046070: tachykinin-like peptides receptor 99D [K04224]
111046363: tachykinin-like peptides receptor 86C [K04224]
111052250: LOW QUALITY PROTEIN: tachykinin-like peptides receptor 86C [K04224]
111057250: tachykinin-like peptides receptor 86C [K04224]
111059420: LOW QUALITY PROTEIN: tachykinin-like peptides receptor 86C [K04224]
120351951: LOW QUALITY PROTEIN: tachykinin-like peptides receptor 86C [K04224]
120356248: tachykinin-like peptides receptor 86C [K04224]
111047634: lutropin-choriogonadotropic hormone receptor isoform X1 [K04249]
111049719: lutropin-choriogonadotropic hormone receptor isoform X1 [K04249]
111049725: LOW QUALITY PROTEIN: lutropin-choriogonadotropic hormone receptor [K04249]
111053344: lutropin-choriogonadotropic hormone receptor isoform X1 [K04249]
111052018: gonadotropin-releasing hormone II receptor isoform X1 [K04280]
111055982: gonadotropin-releasing hormone II receptor [K04280]
111064192: gonadotropin-releasing hormone II receptor isoform X1 [K04280]
120352010: gonadotropin-releasing hormone II receptor-like [K04280]
120352011: LOW QUALITY PROTEIN: gonadotropin-releasing hormone receptor-like [K04280]
111057684: thyrotropin-releasing hormone receptor-like isoform X1 [K04282]
111051653: guanine nucleotide-binding protein subunit gamma-1-like [K04347]
111059430: guanine nucleotide-binding protein subunit gamma-1 [K04347]
111058821: dual specificity mitogen-activated protein kinase kinase dSOR1 isoform X1 [K04368; EC 2.7.12.2]
120353160: LOW QUALITY PROTEIN: dual specificity mitogen-activated protein kinase kinase dSOR1-like [K04368; EC 2.7.12.2]
111043261: LOW QUALITY PROTEIN: mitogen-activated protein kinase 1 [K04371; EC 2.7.11.24]
crc (111055672): G-box-binding factor 3 isoform X1 [K04374]
hop (111055916): tyrosine-protein kinase hopscotch [K04447; EC 2.7.10.2]
111054665: transcription factor AP-1 [K04448]
111060186: transcription factor AP-1-like [K04448]
111057761: LOW QUALITY PROTEIN: RAC serine/threonine-protein kinase [K04456; EC 2.7.11.1]
111053021: CREB-binding protein isoform X1 [K04498; EC 2.3.1.48]
111054230: histone acetyltransferase p300 isoform X1 [K04498; EC 2.3.1.48]
Med (111051884): mothers against decapentaplegic homolog 4 isoform X1 [K04501]
Galphao (111061900): guanine nucleotide-binding protein G(o) subunit alpha [K04534]
Gbeta13F (111050891): guanine nucleotide-binding protein subunit beta-1 [K04536]
Gbeta5 (111047799): guanine nucleotide-binding protein subunit beta-5a [K04539]
Ggamma30A (111047032): guanine nucleotide-binding protein subunit gamma-e [K04547]
111050624: diuretic hormone receptor-like [K04578]
111052558: diuretic hormone receptor [K04578]
Galphai (111045229): guanine nucleotide-binding protein G(i) subunit alpha [K04630]
Galphas (111059791): guanine nucleotide-binding protein G(s) subunit alpha [K04632]
Galphaq (111044880): G protein alpha q subunit isoform X2 [K04634]
111058670: uncharacterized protein LOC111058670 [K04650]
sax (111062908): activin receptor type-1 isoform X1 [K04675; EC 2.7.11.30]
cac (111054487): voltage-dependent calcium channel type A subunit alpha-1 isoform X1 [K04849]
111044977: voltage-dependent calcium channel type D subunit alpha-1 isoform X1 [K04851]
111052182: muscle calcium channel subunit alpha-1-like [K04851]
111047592: voltage-dependent T-type calcium channel subunit alpha-1G isoform X1 [K04854]
slo (111044241): calcium-activated potassium channel slowpoke isoform X1 [K04936]
111051570: LOW QUALITY PROTEIN: transient receptor potential protein [K04967]
Trpgamma (111061806): transient receptor potential-gamma protein isoform X1 [K04967]
111051421: gamma-aminobutyric acid receptor subunit alpha-6 [K05175]
111062375: gamma-aminobutyric acid receptor alpha-like [K05175]
111064357: gamma-aminobutyric acid receptor subunit alpha-6 [K05175]
Lcch3 (111045533): gamma-aminobutyric acid receptor subunit beta-like [K05181]
Rdl (111046946): gamma-aminobutyric acid receptor subunit beta isoform X1 [K05181]
111053627: uncharacterized protein LOC111053627 [K05181]
GluRIB (111046950): glutamate receptor 1-like isoform X1 [K05199]
Nmdar1 (111052278): glutamate [NMDA] receptor subunit 1 [K05208]
111050043: glutamate receptor ionotropic, NMDA 2B isoform X1 [K05210]
111056085: uncharacterized protein LOC111056085 [K05213]
Plc21C (111056951): 1-phosphatidylinositol 4,5-bisphosphate phosphodiesterase classes I and II isoform X1 [K05858; EC 3.1.4.11]
111060497: LOW QUALITY PROTEIN: 1-phosphatidylinositol 4,5-bisphosphate phosphodiesterase [K05858; EC 3.1.4.11]
111047954: cyclic AMP-responsive element-binding protein 1 [K05870]
120356111: cyclic AMP-responsive element-binding protein 1-like [K05870]
111055806: histone deacetylase HDAC1 [K06067; EC 3.5.1.98]
Hsl (111053191): hormone-sensitive lipase [K07188; EC 3.1.1.79]
SREBP (111055126): sterol regulatory element-binding protein 1 [K07197]
111055114: LOW QUALITY PROTEIN: serine/threonine-protein kinase mTOR [K07203; EC 2.7.11.1]
111048033: tubulin beta chain [K07375]
111056891: tubulin beta chain isoform X1 [K07375]
111059804: tubulin beta chain [K07375]
111060845: tubulin beta chain [K07375]
111064494: tubulin beta-1 chain [K07375]
111062756: LOW QUALITY PROTEIN: Ca(2+)/calmodulin-responsive adenylate cyclase [K08041; EC 4.6.1.1]
111045768: adenylate cyclase type 2 [K08042; EC 4.6.1.1]
Ac3 (111048874): adenylate cyclase type 3 [K08043; EC 4.6.1.1]
111044161: LOW QUALITY PROTEIN: adenylate cyclase type 6 [K08046; EC 4.6.1.1]
111044266: adenylate cyclase type 8 isoform X1 [K08048; EC 4.6.1.1]
Ac13E (111052708): LOW QUALITY PROTEIN: adenylate cyclase type 9 [K08049; EC 4.6.1.1]
kar (111058252): monocarboxylate transporter 10 isoform X1 [K08187]
Hr38 (111048087): probable nuclear hormone receptor HR38 isoform X1 [K08558]
111046282: cyclic AMP response element-binding protein A isoform X2 [K09048]
111060959: probable basic-leucine zipper transcription factor J isoform X1 [K09048]
111057522: GATA-binding factor A [K09183]
111064045: early growth response protein 1-like isoform X1 [K09203]
111048546: thyroid transcription factor 1 isoform X1 [K09342]
Lim3 (111046759): LIM/homeobox protein Lhx3 isoform X1 [K09374]
111055631: forkhead box protein L1 isoform X1 [K09405]
111044416: G1/S-specific cyclin-D2 [K10151]
111055176: G1/S-specific cyclin-D2 [K10151]
Stat92E (111049728): signal transducer and activator of transcription 5B [K11224]
tai (111059730): nuclear receptor coactivator 3 isoform X1 [K11255]
111058714: LOW QUALITY PROTEIN: dual oxidase [K13411; EC 1.6.3.1, 1.11.1.-]
120354282: dual oxidase-like [K13411; EC 1.6.3.1, 1.11.1.-]
put (111062301): activin receptor type-2A [K13596; EC 2.7.11.30]
111043984: lysosome membrane protein 2 [K13885]
dsb (111044179): lysosome membrane protein 2 isoform X1 [K13885]
111046700: scavenger receptor class B member 1 [K13885]
emp (111047159): scavenger receptor class B member 1 isoform X1 [K13885]
111052112: protein croquemort isoform X1 [K13885]
111055136: lysosome membrane protein 2 [K13885]
111055318: protein croquemort isoform X1 [K13885]
111056612: scavenger receptor class B member 1 isoform X1 [K13885]
111059336: protein croquemort [K13885]
111061823: scavenger receptor class B member 1 isoform X2 [K13885]
120353631: sensory neuron membrane protein 1-like [K13885]
111052066: mediator of RNA polymerase II transcription subunit 1 isoform X1 [K15144]
111043578: mediator of RNA polymerase II transcription subunit 14 [K15156]
120350004: mediator of RNA polymerase II transcription subunit 14-like [K15156]
chico (111053511): insulin receptor substrate 1-B isoform X1 [K16172]
111053138: 1-acylglycerol-3-phosphate O-acyltransferase Pnpla3 [K16816; EC 3.1.1.3]
111045886: LOW QUALITY PROTEIN: insulin-like growth factor-binding protein complex acid labile subunit [K17256]
111056945: chaoptin [K17256]
111046116: GATA-binding factor 2 isoform X1 [K17894]
111052389: transcription factor Sox-9-B [K18435]
Actbeta (111052291): inhibin beta chain [K22687]
Smox (111051372): mothers against decapentaplegic homolog 3 [K23605]
